Organism: Olea europaea

Inferred computationally, by protein orthology, from the curated rice pathway; names of forms and residue numbers follow that pathway's proteins.

Steps in order:

(1) Asparaginase
Equation: H2O + L-Asn → L-Asp + NH3
Takes place in: cytosol
Enzyme or catalyst: asparaginase, asparaginase activity (EC 3.5.1.1)
Where:
  L-Asn = L-asparagine zwitterion
  L-Asp = L-aspartate(1-)
  asparaginase = any of Homologues of L-asparaginase 4 precursor (LOC_OS04G58600.1), OE9A103535, OE9A043768, Homologues of asparaginase (LOC_Os04g55710)
  Homologues of L-asparaginase 4 precursor (LOC_OS04G58600.1) = any of OE9A074135, OE9A066231
  Homologues of asparaginase (LOC_Os04g55710) = any of OE9A070142, OE9A030563
Leads to: step 2
Leads on, in another pathway, to: Aspartate aminotransferase; Conversion of L-Glu to L-Asp

(2) Aspartate aminotransferase
Equation: L-Asp + 2OG → L-Glu + OA
Takes place in: cytosol
Where:
  2OG = 2-oxoglutarate(2-)
  L-Glu = L-glutamate(1-)
  OA = oxaloacetate(2-)

Genes (6): OE9A030563, OE9A043768, OE9A066231, OE9A070142, OE9A074135, OE9A103535

These steps make up the pathway: Asparagine degradation I
Plant Reactome R-OEU-1119393; GO: obsolete L-asparagine catabolic process via L-aspartate (GO:0033345)

Parent pathway: Amino acid catabolism